Pathway: Carbon fixation pathways in prokaryotes - Streptomyces dangxiongensis
KEGG pathway sdd00720
Organism: Streptomyces dangxiongensis (Prokaryotes > Bacteria > Actinomycetota > Streptomyces)
Projected from a reference pathway through KEGG orthologs, so not all of it need apply to this organism.
Class: Metabolism > Energy metabolism

Carbon fixation is an important pathway for autotrophs living in various environments. Plants and cyanobacteria fix CO2 as organic compounds using solar energy mainly by the reductive pentose phosphate cycle (also called Calvin cycle, Calvin-Benson cycle, or Calvin-Benson-Bassham cycle). There are, at least, five additional carbon fixation pathways known to exist in autotrophic bacteria and archaea, which differ in reducing compounds, energy source, and oxygen sensitivity of enzymes. (i) The reductive citric acid cycle (Arnon-Buchanan cycle) is found in microaerophiles and anaerobes, such as green sulfur bacteria. In one complete turn of this cycle, four molecules of CO2 are fixed by the enzymes that are sensitive to oxygen, resulting in the production of one molecule of oxaloacetate, which is itself an intermediate of the cycle. (ii) The reductive acetyl-CoA pathway (Wood-Ljungdahl pathway) is found in strictly anaerobic bacteria and archaea (Proteobacteria, Planctomycetes, Spirochaetes, and Euryarchaeota), some of which are methane-forming. A bifunctional enzyme, carbon monoxide dehydrogenase/acetyl-CoA synthase, catalyzes the reactions from CO2 to CO and from CO2 to a methyl group, and then to generate acetyl-CoA. (iii) The 3-hydroxypropionate bicycle is found in some green non-sulphur bacteria of the family Chloroflexaceae. In one complete turn of this bicycle, three molecules of bicarbonate are converted into one molecule of pyruvate. In addition, this bicycle provides the secondary benefit of useful intermediates for biosynthesis: acetyl-CoA, glyoxylate, and succinyl-CoA. (iv) The hydroxypropionate-hydroxybutyrate cycle is found in aerobic Crenarchaeota, Acidianus, Metallosphaera, and Sulfolobales. Some of the intermediates and the carboxylation reactions are the same as in the 3-hydroxypropionate bicycle. One complete turn of this cycle generates two molecules of acetyl-CoA, one of which is reutilized in the the cycle and the other is removed for cell material biosynthesis. (v) The dicarboxylate-hydroxybutyrate cycle was named after its intermediates: succinate (a kind of dicarboxylate) and hydroxybutyrate. This cycle has been found only in Ignicoccus hospitals, a strictly anaerobic hyperthermophilic archaea. Recent genome study suggests that this cycle may exist in Desulfurococcales (to which Ignicoccus belongs) and Thermoproteales (a taxon close to the origin of archaea). The first half of the cycle, from acetyl-CoA to succinate-CoA, corresponds to the reductive citric acid cycle and the latter half of the cycle, from succinate-CoA to two molecules of acetyl-CoA, corresponds to the hydroxypropionate-hydroxybutyrate cycle.

Phosphate acetyltransferase-acetate kinase pathway, acetyl-CoA => acetate (module M00579, complete in this genome):
Step 1: Acetyl-CoA <=> Acetyl phosphate. Acetyl-CoA + Orthophosphate <=> CoA + Acetyl phosphate (R00230, EC 2.3.1.8). Catalysed by phosphate acetyltransferase: D9753_10900.
Step 2: Acetyl phosphate <=> Acetate. ATP + Acetate <=> ADP + Acetyl phosphate (R00315, EC 2.7.2.1). Catalysed by acetate kinase: D9753_10905.

Reductive citrate cycle (Arnon-Buchanan cycle) (module M00173, partly present):
Step 1: Acetyl-CoA => Pyruvate. 2 Reduced ferredoxin + Acetyl-CoA + CO2 + 2 H+ <=> 2 Oxidized ferredoxin + Pyruvate + CoA (R01196, EC 1.2.7.11). Catalysed by 2-oxoglutarate/2-oxoacid ferredoxin oxidoreductase subunit alpha: D9753_14685; 2-oxoglutarate/2-oxoacid ferredoxin oxidoreductase subunit beta: D9753_14690.
Step 2: Pyruvate => Phosphoenolpyruvate. ATP + Pyruvate + Orthophosphate <=> AMP + Phosphoenolpyruvate + Diphosphate (R00206, EC 2.7.9.1). Catalysed by pyruvate, orthophosphate dikinase: D9753_24240.
Step 3: Phosphoenolpyruvate => Oxaloacetate. Orthophosphate + Oxaloacetate <=> H2O + Phosphoenolpyruvate + CO2 (R00345, EC 4.1.1.31). Catalysed by phosphoenolpyruvate carboxylase: D9753_20820.
* Alternative to steps 2-3: Pyruvate => Oxaloacetate. ATP + Pyruvate + HCO3- <=> ADP + Orthophosphate + Oxaloacetate (R00344, EC 6.4.1.1). Catalysed by pyruvate carboxylase: D9753_02250.
Step 4: Oxaloacetate => (S)-Malate. (S)-Malate + NAD+ <=> Oxaloacetate + NADH + H+ (R00342, EC 1.1.1.37). Catalysed by malate dehydrogenase: D9753_13655.
Step 5: (S)-Malate <=> Fumarate. (S)-Malate <=> Fumarate + H2O (R01082, EC 4.2.1.2). Catalysed by fumarate hydratase, class I: D9753_12805; fumarate hydratase, class II: D9753_12810.
Step 6: Fumarate <=> Succinate. Quinone + Succinate <=> Hydroquinone + Fumarate (R02164, EC 1.3.5.1). Catalysed by succinate dehydrogenase flavoprotein subunit: D9753_12595, D9753_13520; succinate dehydrogenase iron-sulfur subunit: D9753_03525, D9753_12600, D9753_13525; succinate dehydrogenase cytochrome b subunit: D9753_03535, sdhC (D9753_13510); succinate dehydrogenase membrane anchor subunit: D9753_13515.
Step 7: Succinate => Succinyl-CoA. ATP + Succinate + CoA <=> ADP + Orthophosphate + Succinyl-CoA (R00405, EC 6.2.1.5). Catalysed by succinyl-CoA synthetase alpha subunit: sucD (D9753_13850); succinyl-CoA synthetase beta subunit: D9753_13855.
Step 8: Succinyl-CoA => 2-Oxoglutarate. 2 Reduced ferredoxin + Succinyl-CoA + CO2 + 2 H+ <=> 2 Oxidized ferredoxin + 2-Oxoglutarate + CoA (R01197, EC 1.2.7.11, 1.2.7.3). Catalysed by 2-oxoglutarate/2-oxoacid ferredoxin oxidoreductase subunit alpha: D9753_14685; 2-oxoglutarate/2-oxoacid ferredoxin oxidoreductase subunit beta: D9753_14690.
Step 9: 2-Oxoglutarate => Isocitrate. Isocitrate + NADP+ <=> 2-Oxoglutarate + CO2 + NADPH + H+ (R00267, EC 1.1.1.42). Catalysed by isocitrate dehydrogenase: D9753_04430.
Step 10: Isocitrate => cis-Aconitate. Isocitrate <=> cis-Aconitate + H2O (R01900, EC 4.2.1.3). Catalysed by aconitate hydratase A / 2-methylisocitrate dehydratase: D9753_07935.
Step 11: cis-Aconitate => Citrate. Citrate <=> cis-Aconitate + H2O (R01325, EC 4.2.1.3). Catalysed by aconitate hydratase A / 2-methylisocitrate dehydratase: D9753_07935.
Step 12: Citrate => (3S)-Citryl-CoA. Reaction R01322. No gene is listed for this step.
Step 13: (3S)-Citryl-CoA => Oxaloacetate + Acetyl-CoA. Reaction R00354. No gene is listed for this step.

Further reactions:
* (S)-Methylmalonyl-CoA => (R)-Methylmalonyl-CoA. (R)-Methylmalonyl-CoA <=> (S)-Methylmalonyl-CoA (R02765, EC 5.1.99.1). Catalysed by methylmalonyl-CoA/ethylmalonyl-CoA epimerase: mce (D9753_11020).
* (R)-Methylmalonyl-CoA <=> Succinyl-CoA (R00833, EC 5.4.99.2). Catalysed by methylmalonyl-CoA mutase: D9753_08315, D9753_08320; methylmalonyl-CoA mutase, N-terminal domain: D9753_13465.
* Acetoacetyl-CoA => Acetyl-CoA. 2 Acetyl-CoA <=> CoA + Acetoacetyl-CoA (R00238, EC 2.3.1.9). Catalysed by acetyl-CoA C-acetyltransferase: D9753_05250, D9753_11015, D9753_21095.
* 10-Formyltetrahydrofolate => 5,10-Methenyltetrahydrofolate. 5,10-Methenyltetrahydrofolate + H2O <=> 10-Formyltetrahydrofolate + H+ (R01655, EC 3.5.4.9). Catalysed by methylenetetrahydrofolate dehydrogenase (NADP+) / methenyltetrahydrofolate cyclohydrolase: D9753_02680, D9753_13670.
* 5,10-Methenyltetrahydrofolate => 5,10-Methylenetetrahydrofolate. 5,10-Methylenetetrahydrofolate + NADP+ <=> 5,10-Methenyltetrahydrofolate + NADPH (R01220, EC 1.5.1.5). Catalysed by methylenetetrahydrofolate dehydrogenase (NADP+) / methenyltetrahydrofolate cyclohydrolase: D9753_02680, D9753_13670.
* 5,10-Methylenetetrahydrofolate => 5-Methyltetrahydrofolate. 5-Methyltetrahydrofolate + NAD+ <=> 5,10-Methylenetetrahydrofolate + NADH + H+ (R07168, EC 1.5.1.54). Catalysed by methylenetetrahydrofolate reductase (NADH): D9753_06100, metF (D9753_26170).
* Acetate => Acetyl-CoA. ATP + Acetate + CoA <=> AMP + Diphosphate + Acetyl-CoA (R00235, EC 6.2.1.1). Catalysed by acetyl-CoA synthetase: D9753_07020, acs (D9753_16200).

Compounds on the reference map, across all species:
CO2; Pyruvate; Acetyl-CoA; 2-Oxoglutarate; Acetate; Oxaloacetate; Succinate; Glyoxylate; Formate; Phosphoenolpyruvate; Malonyl-CoA; Succinyl-CoA; Propanoyl-CoA; Tetrahydrofolate; Fumarate; 5,10-Methylenetetrahydrofolate; (S)-Malate; Citrate; 3-Oxopropanoate; Acetyl phosphate; Succinate semialdehyde; 10-Formyltetrahydrofolate; CO; HCO3-; Isocitrate; Acetoacetyl-CoA; cis-Aconitate; 5-Methyltetrahydrofolate; 5,10-Methenyltetrahydrofolate; (3S)-Citryl-CoA; (S)-Methylmalonyl-CoA; Crotonoyl-CoA; Propenoyl-CoA; 4-Hydroxybutanoic acid; (3S)-Citramalyl-CoA; 3-Hydroxypropanoate; (S)-3-Hydroxybutanoyl-CoA; (R)-Methylmalonyl-CoA; L-Malyl-CoA; 3-Hydroxypropionyl-CoA; L-erythro-3-Methylmalyl-CoA; 2-Methylfumaryl-CoA; 4-Hydroxybutyryl-CoA; 3-Methylfumaryl-CoA

Modules complete in this genome:
* Phosphate acetyltransferase-acetate kinase pathway, acetyl-CoA => acetate (M00579)

Related pathways:
* Carbon fixation by Calvin cycle
